# Purine metabolism - Cupriavidus campinensis
KEGG pathway ccam00230
Organism: Cupriavidus campinensis (Prokaryotes > Bacteria > Betaproteobacteria > Cupriavidus)
The steps and any description are KEGG's general ones. This genome's genes are matched to them by orthology.
Class: Metabolism > Nucleotide metabolism

[De novo purine biosynthesis, PRPP + glutamine => IMP (module M00048, complete in this genome)]
(1) 5-Phospho-alpha-D-ribose 1-diphosphate + L-Glutamine => 5-Phosphoribosylamine. 5-Phosphoribosylamine + Diphosphate + L-Glutamate <=> L-Glutamine + 5-Phospho-alpha-D-ribose 1-diphosphate + H2O (R01072, EC 2.4.2.14). Catalysed by amidophosphoribosyltransferase: purF (M5D45_11480).
(2) 5-Phosphoribosylamine => 5'-Phosphoribosylglycinamide. ATP + 5-Phosphoribosylamine + Glycine <=> ADP + Orthophosphate + 5'-Phosphoribosylglycinamide (R04144, EC 6.3.4.13). Catalysed by phosphoribosylamine---glycine ligase: purD (M5D45_03880).
(3) 5'-Phosphoribosylglycinamide => 5'-Phosphoribosyl-N-formylglycinamide. 10-Formyltetrahydrofolate + 5'-Phosphoribosylglycinamide <=> Tetrahydrofolate + 5'-Phosphoribosyl-N-formylglycinamide (R04325, EC 2.1.2.2). Catalysed by phosphoribosylglycinamide formyltransferase 1: purN (M5D45_13755). Alternatively: Formate + ATP + 5'-Phosphoribosylglycinamide <=> ADP + Orthophosphate + 5'-Phosphoribosyl-N-formylglycinamide (R06974, EC 6.3.1.21). Catalysed by phosphoribosylglycinamide formyltransferase 2: purT (M5D45_07395).
(4) 5'-Phosphoribosyl-N-formylglycinamide => 2-(Formamido)-N1-(5'-phosphoribosyl)acetamidine. ATP + 5'-Phosphoribosyl-N-formylglycinamide + L-Glutamine + H2O <=> ADP + Orthophosphate + 2-(Formamido)-N1-(5'-phosphoribosyl)acetamidine + L-Glutamate (R04463, EC 6.3.5.3). Catalysed by phosphoribosylformylglycinamidine synthase: purL (M5D45_07075).
(5) 2-(Formamido)-N1-(5'-phosphoribosyl)acetamidine => Aminoimidazole ribotide. ATP + 2-(Formamido)-N1-(5'-phosphoribosyl)acetamidine <=> ADP + Orthophosphate + Aminoimidazole ribotide (R04208, EC 6.3.3.1). Catalysed by phosphoribosylformylglycinamidine cyclo-ligase: purM (M5D45_13915).
(6) Aminoimidazole ribotide => 5-Carboxyamino-1-(5-phospho-D-ribosyl)imidazole. ATP + Aminoimidazole ribotide + HCO3- <=> ADP + Orthophosphate + 5-Carboxyamino-1-(5-phospho-D-ribosyl)imidazole (R07404, EC 6.3.4.18). Catalysed by 5-(carboxyamino)imidazole ribonucleotide synthase: M5D45_02760.
(7) 5-Carboxyamino-1-(5-phospho-D-ribosyl)imidazole <=> 1-(5-Phospho-D-ribosyl)-5-amino-4-imidazolecarboxylate (R07405, EC 5.4.99.18). Catalysed by 5-(carboxyamino)imidazole ribonucleotide mutase: purE (M5D45_02755).
(8) 1-(5-Phospho-D-ribosyl)-5-amino-4-imidazolecarboxylate <=> 1-(5'-Phosphoribosyl)-5-amino-4-(N-succinocarboxamide)-imidazole. ATP + 1-(5-Phospho-D-ribosyl)-5-amino-4-imidazolecarboxylate + L-Aspartate <=> ADP + Orthophosphate + 1-(5'-Phosphoribosyl)-5-amino-4-(N-succinocarboxamide)-imidazole (R04591, EC 6.3.2.6). Catalysed by phosphoribosylaminoimidazole-succinocarboxamide synthase: M5D45_02750.
(9) 1-(5'-Phosphoribosyl)-5-amino-4-(N-succinocarboxamide)-imidazole <=> 1-(5'-Phosphoribosyl)-5-amino-4-imidazolecarboxamide. 1-(5'-Phosphoribosyl)-5-amino-4-(N-succinocarboxamide)-imidazole <=> Fumarate + 1-(5'-Phosphoribosyl)-5-amino-4-imidazolecarboxamide (R04559, EC 4.3.2.2). Catalysed by adenylosuccinate lyase: purB (M5D45_14145).
(10) 1-(5'-Phosphoribosyl)-5-amino-4-imidazolecarboxamide => 1-(5'-Phosphoribosyl)-5-formamido-4-imidazolecarboxamide. 10-Formyltetrahydrofolate + 1-(5'-Phosphoribosyl)-5-amino-4-imidazolecarboxamide <=> Tetrahydrofolate + 1-(5'-Phosphoribosyl)-5-formamido-4-imidazolecarboxamide (R04560, EC 2.1.2.3). Catalysed by phosphoribosylaminoimidazolecarboxamide formyltransferase / IMP cyclohydrolase: purH (M5D45_02310).
(11) 1-(5'-Phosphoribosyl)-5-formamido-4-imidazolecarboxamide <=> IMP. IMP + H2O <=> 1-(5'-Phosphoribosyl)-5-formamido-4-imidazolecarboxamide (R01127, EC 3.5.4.10). Catalysed by phosphoribosylaminoimidazolecarboxamide formyltransferase / IMP cyclohydrolase: purH.

[Adenine ribonucleotide degradation, AMP => Urate (module M00958, complete in this genome)]
(1) AMP => IMP. Reaction R00181. No gene is listed for this step.
(2) IMP => Inosine. IMP + H2O <=> Inosine + Orthophosphate (R01126, EC 3.1.3.5). Catalysed by 5'/3'-nucleotidase: surE (M5D45_10100).
(3) From the substrate of step 1: AMP => Adenosine. AMP + H2O <=> Adenosine + Orthophosphate (R00183, EC 3.1.3.5). Catalysed by 5'/3'-nucleotidase: surE.
(4) Adenosine => Inosine. Adenosine + H2O <=> Inosine + Ammonia (R01560, EC 3.5.4.4). Catalysed by purine-nucleoside/S-methyl-5'-thioadenosine phosphorylase / adenosine deaminase: pgeF (M5D45_06245).
(5) Inosine <=> Hypoxanthine. Inosine + Orthophosphate <=> Hypoxanthine + alpha-D-Ribose 1-phosphate (R01863, EC 2.4.2.1). Catalysed by purine-nucleoside/S-methyl-5'-thioadenosine phosphorylase / adenosine deaminase: pgeF; purine/pyrimidine-nucleoside phosphorylase: M5D45_13865.
(6) Hypoxanthine => Xanthine. Hypoxanthine + NAD+ + H2O <=> Xanthine + NADH + H+ (R01768, EC 1.17.1.4). Catalysed by xanthine dehydrogenase molybdenum-binding subunit: M5D45_28680; xanthine dehydrogenase YagR molybdenum-binding subunit: M5D45_25400, M5D45_25485, M5D45_27595; xanthine dehydrogenase YagS FAD-binding subunit: M5D45_25395, M5D45_25490, M5D45_27590; xanthine dehydrogenase small subunit: xdhA (M5D45_04430); xanthine dehydrogenase large subunit: xdhB (M5D45_04425); xanthine dehydrogenase YagT iron-sulfur-binding subunit: paoA (M5D45_25390), M5D45_25495, paoA (M5D45_27585).
(7) Xanthine => Urate. Xanthine + NAD+ + H2O <=> Urate + NADH + H+ (R02103, EC 1.17.1.4). Catalysed by xanthine dehydrogenase molybdenum-binding subunit: M5D45_28680; xanthine dehydrogenase YagR molybdenum-binding subunit: M5D45_25400, M5D45_25485, M5D45_27595; xanthine dehydrogenase YagS FAD-binding subunit: M5D45_25395, M5D45_25490, M5D45_27590; xanthine dehydrogenase small subunit: xdhA; xanthine dehydrogenase large subunit: xdhB; xanthine dehydrogenase YagT iron-sulfur-binding subunit: paoA, M5D45_25495.

[Guanine ribonucleotide biosynthesis, IMP => GDP,GTP (module M00050, complete in this genome)]
(1) IMP => Xanthosine 5'-phosphate. IMP + NAD+ + H2O <=> Xanthosine 5'-phosphate + NADH + H+ (R01130, EC 1.1.1.205). Catalysed by IMP dehydrogenase: guaB (M5D45_08475).
(2) Xanthosine 5'-phosphate => GMP. ATP + Xanthosine 5'-phosphate + Ammonia <=> AMP + Diphosphate + GMP (R01230, EC 6.3.5.2). Catalysed by GMP synthase (glutamine-hydrolysing): M5D45_08390, guaA (M5D45_08465). Alternatively: ATP + Xanthosine 5'-phosphate + L-Glutamine + H2O <=> AMP + Diphosphate + GMP + L-Glutamate (R01231, EC 6.3.5.2). Catalysed by GMP synthase (glutamine-hydrolysing): M5D45_08390, guaA.
(3) GMP <=> GDP. ATP + GMP <=> ADP + GDP (R00332, EC 2.7.4.8). Catalysed by guanylate kinase: gmk (M5D45_04035).
(4) GDP <=> GTP. ATP + GDP <=> ADP + GTP (R00330, EC 2.7.4.6). Catalysed by nucleoside-diphosphate kinase: ndk (M5D45_10060).

[Adenine ribonucleotide biosynthesis, IMP => ADP,ATP (module M00049, complete in this genome)]
(1) IMP => N6-(1,2-Dicarboxyethyl)-AMP. GTP + IMP + L-Aspartate <=> GDP + Orthophosphate + N6-(1,2-Dicarboxyethyl)-AMP (R01135, EC 6.3.4.4). Catalysed by adenylosuccinate synthase: M5D45_09990.
(2) N6-(1,2-Dicarboxyethyl)-AMP => AMP. N6-(1,2-Dicarboxyethyl)-AMP <=> Fumarate + AMP (R01083, EC 4.3.2.2). Catalysed by adenylosuccinate lyase: purB.
(3) AMP <=> ADP. ATP + AMP <=> 2 ADP (R00127, EC 2.7.4.3). Catalysed by adenylate kinase: adk (M5D45_02895).
(4) ADP <=> ATP. ATP + NDP <=> ADP + Nucleoside triphosphate (R00331, EC 2.7.4.6). Catalysed by nucleoside-diphosphate kinase: ndk.

[Deoxyribonucleotide biosynthesis, ADP/GDP/CDP/UDP => dATP/dGTP/dCTP/dUTP (module M00053, complete in this genome)]
(1) ADP => dADP. dADP + Thioredoxin disulfide + H2O <=> Thioredoxin + ADP (R02017, EC 1.17.4.1). Catalysed by ribonucleoside-diphosphate reductase alpha chain: M5D45_10160, M5D45_14505; ribonucleoside-diphosphate reductase beta chain: M5D45_14500.
(2) dADP <=> dATP. ATP + dADP <=> ADP + dATP (R01137, EC 2.7.4.6). Catalysed by nucleoside-diphosphate kinase: ndk.
(3) New starting compound: GDP => dGDP. dGDP + Thioredoxin disulfide + H2O <=> GDP + Thioredoxin (R02019, EC 1.17.4.1). Catalysed by ribonucleoside-diphosphate reductase alpha chain: M5D45_10160, M5D45_14505; ribonucleoside-diphosphate reductase beta chain: M5D45_14500.
(4) dGDP <=> dGTP. ATP + dGDP <=> ADP + dGTP (R01857, EC 2.7.4.6). Catalysed by nucleoside-diphosphate kinase: ndk.
(5) New starting compound: CDP => dCDP. dCDP + Thioredoxin disulfide + H2O <=> Thioredoxin + CDP (R02024, EC 1.17.4.1). Catalysed by ribonucleoside-diphosphate reductase alpha chain: M5D45_10160, M5D45_14505; ribonucleoside-diphosphate reductase beta chain: M5D45_14500.
(6) dCDP => dCTP. ATP + dCDP <=> ADP + dCTP (R02326, EC 2.7.4.6). Catalysed by nucleoside-diphosphate kinase: ndk.
(7) New starting compound: UDP => dUDP. dUDP + Thioredoxin disulfide + H2O <=> Thioredoxin + UDP (R02018, EC 1.17.4.1). Catalysed by ribonucleoside-diphosphate reductase alpha chain: M5D45_10160, M5D45_14505; ribonucleoside-diphosphate reductase beta chain: M5D45_14500.
(8) dUDP => dUTP. ATP + dUDP <=> ADP + dUTP (R02331, EC 2.7.4.6). Catalysed by nucleoside-diphosphate kinase: ndk.

[Guanine ribonucleotide degradation, GMP => Urate (module M00959, complete in this genome)]
(1) GMP => Guanosine. GMP + H2O <=> Guanosine + Orthophosphate (R01227, EC 3.1.3.5). Catalysed by 5'/3'-nucleotidase: surE.
(2) Guanosine <=> Guanine. Guanosine + Orthophosphate <=> Guanine + alpha-D-Ribose 1-phosphate (R02147, EC 2.4.2.1). Catalysed by purine-nucleoside/S-methyl-5'-thioadenosine phosphorylase / adenosine deaminase: pgeF; purine/pyrimidine-nucleoside phosphorylase: M5D45_13865.
(3) Guanine => Xanthine. Guanine + H2O <=> Xanthine + Ammonia (R01676, EC 3.5.4.3). Catalysed by guanine deaminase: guaD (M5D45_04410).
(4) Xanthine => Urate. Reaction R02103 (M5D45_28680, M5D45_25400, M5D45_25485, M5D45_27595, M5D45_25395, M5D45_25490, M5D45_27590, xdhA, xdhB, paoA, M5D45_25495), as in step 7 of module M00958.

[Purine degradation, xanthine => urea (module M00546, partly present)]
(1) Xanthine => Urate. Reaction R02103 (M5D45_28680, M5D45_25400, M5D45_25485, M5D45_27595, M5D45_25395, M5D45_25490, M5D45_27590, xdhA, xdhB, paoA, M5D45_25495), as in step 7 of module M00958.
(2) Urate => 5-Hydroxyisourate. Reaction R02106 or R09514. No gene is listed for this step.
(3) 5-Hydroxyisourate => 5-Hydroxy-2-oxo-4-ureido-2,5-dihydro-1H-imidazole-5-carboxylate. 5-Hydroxyisourate + H2O <=> 5-Hydroxy-2-oxo-4-ureido-2,5-dihydro-1H-imidazole-5-carboxylate (R06601, EC 3.5.2.17). Catalysed by 5-hydroxyisourate hydrolase: uraH (M5D45_04390).
(4) 5-Hydroxy-2-oxo-4-ureido-2,5-dihydro-1H-imidazole-5-carboxylate => (S)-Allantoin. 5-Hydroxy-2-oxo-4-ureido-2,5-dihydro-1H-imidazole-5-carboxylate <=> (S)-Allantoin + CO2 (R06604, EC 4.1.1.97). Catalysed by 2-oxo-4-hydroxy-4-carboxy-5-ureidoimidazoline decarboxylase: uraD (M5D45_04370).
(5) (S)-Allantoin <=> Allantoate. (S)-Allantoin + H2O <=> Allantoate (R02425, EC 3.5.2.5). Catalysed by allantoinase: puuE (M5D45_04375).
(6) Allantoate <=> Urea. Reaction R02422. No gene is listed for this step.

[Further reactions]
  D-Ribose 5-phosphate => 5-Phospho-alpha-D-ribose 1-diphosphate. ATP + D-Ribose 5-phosphate <=> AMP + 5-Phospho-alpha-D-ribose 1-diphosphate (R01049, EC 2.7.6.1). Catalysed by ribose-phosphate pyrophosphokinase: M5D45_01630.
  1-(5'-Phosphoribosyl)-5-amino-4-imidazolecarboxamide <=> 5-Amino-4-imidazolecarboxyamide. 1-(5'-Phosphoribosyl)-5-amino-4-imidazolecarboxamide + Diphosphate <=> 5-Amino-4-imidazolecarboxyamide + 5-Phospho-alpha-D-ribose 1-diphosphate (R04378, EC 2.4.2.7). Catalysed by adenine phosphoribosyltransferase: M5D45_01740.
  AMP => Adenine. AMP + H2O <=> Adenine + D-Ribose 5-phosphate (R00182, EC 3.2.2.4). Catalysed by AMP nucleosidase: M5D45_18105.
  Adenine => Hypoxanthine. Adenine + H2O <=> Hypoxanthine + Ammonia (R01244, EC 3.5.4.2). Catalysed by adenine deaminase: M5D45_04415.
  Hypoxanthine => IMP. IMP + Diphosphate <=> Hypoxanthine + 5-Phospho-alpha-D-ribose 1-diphosphate (R01132, EC 2.4.2.8). Catalysed by hypoxanthine phosphoribosyltransferase: M5D45_14540.
  dAMP <=> dADP. ATP + dAMP <=> ADP + dADP (R01547, EC 2.7.4.3). Catalysed by adenylate kinase: adk.
  dAMP <=> Deoxyadenosine. dAMP + H2O <=> Deoxyadenosine + Orthophosphate (R02088, EC 3.1.3.5). Catalysed by 5'/3'-nucleotidase: surE.
  AMP <=> Adenine. AMP + Diphosphate <=> Adenine + 5-Phospho-alpha-D-ribose 1-diphosphate (R00190, EC 2.4.2.7). Catalysed by adenine phosphoribosyltransferase: M5D45_01740.
  Adenosine <=> AMP. ATP + Adenosine <=> ADP + AMP (R00185, EC 2.7.1.20). Catalysed by adenosine kinase: M5D45_14435.
  Adenosine <=> Adenine. Adenosine + Orthophosphate <=> Adenine + alpha-D-Ribose 1-phosphate (R01561, EC 2.4.2.1). Catalysed by purine-nucleoside/S-methyl-5'-thioadenosine phosphorylase / adenosine deaminase: pgeF; purine/pyrimidine-nucleoside phosphorylase: M5D45_13865.
  Xanthine => Xanthosine 5'-phosphate. Xanthosine 5'-phosphate + Diphosphate <=> Xanthine + 5-Phospho-alpha-D-ribose 1-diphosphate (R02142, EC 2.4.2.8). Catalysed by hypoxanthine phosphoribosyltransferase: M5D45_14540.
  Xanthosine 5'-phosphate => Xanthosine. Xanthosine 5'-phosphate + H2O <=> Xanthosine + Orthophosphate (R02719, EC 3.1.3.5). Catalysed by 5'/3'-nucleotidase: surE.
  Xanthosine <=> Xanthine. Xanthosine + Orthophosphate <=> Xanthine + alpha-D-Ribose 1-phosphate (R02297, EC 2.4.2.1). Catalysed by purine/pyrimidine-nucleoside phosphorylase: M5D45_13865.
  (S)-Allantoin <=> (R)(-)-Allantoin (R03925, EC 5.1.99.3). Catalysed by allantoin racemase: M5D45_07090, M5D45_19905.
  Allantoate => (S)-Ureidoglycine. Allantoate + H2O <=> (S)-Ureidoglycine + Ammonia + CO2 (R02423, EC 3.5.3.9). Catalysed by allantoate deiminase: M5D45_16650.
  Urea => HCO3- + Ammonia. Urea + 2 H2O <=> HCO3- + 2 Ammonia (R13420, EC 3.5.1.5). Catalysed by urease subunit alpha: ureC (M5D45_04765); urease subunit beta: M5D45_04760; urease subunit gamma: M5D45_04750.
  Oxamate => Oxalate + Ammonia. Oxamate + H2O <=> Oxalate + Ammonia (R11617, EC 3.5.1.126). Catalysed by oxamate amidohydrolase: M5D45_08950, M5D45_24995.
  3',5'-Cyclic AMP => AMP. 3',5'-Cyclic AMP + H2O <=> AMP (R00191, EC 3.1.4.53). Catalysed by 3',5'-cyclic-AMP phosphodiesterase: M5D45_25220.
  Guanine => GMP. GMP + Diphosphate <=> Guanine + 5-Phospho-alpha-D-ribose 1-diphosphate (R01229, EC 2.4.2.8). Catalysed by hypoxanthine phosphoribosyltransferase: M5D45_14540.
  dGTP => dGMP. dGTP + H2O <=> dGMP + Diphosphate (R01855, EC 3.6.1.-). Catalysed by XTP/dITP diphosphohydrolase: rdgB (M5D45_04010).
  dGMP <=> Deoxyguanosine. dGMP + H2O <=> Deoxyguanosine + Orthophosphate (R01968, EC 3.1.3.5). Catalysed by 5'/3'-nucleotidase: surE.
  dGMP <=> dGDP. ATP + dGMP <=> ADP + dGDP (R02090, EC 2.7.4.8). Catalysed by guanylate kinase: gmk.
  N6-Succino-2-amino-2'-deoxyadenylate => dZMP. N6-Succino-2-amino-2'-deoxyadenylate <=> dZMP + Fumarate (R12851, EC 4.3.2.2). Catalysed by adenylosuccinate lyase: purB.
  dZMP => dZDP. dZMP + ATP <=> dZDP + ADP (R12852, EC 2.7.4.8). Catalysed by guanylate kinase: gmk.
  dZDP => dZTP. dZDP + ATP <=> dZTP + ADP (R12853, EC 2.7.4.6). Catalysed by nucleoside-diphosphate kinase: ndk.
  dGTP => Deoxyguanosine. dGTP + H2O <=> Deoxyguanosine + Triphosphate (R01856, EC 3.1.5.1). Catalysed by dGTPase: M5D45_15470.
  GTP => Guanosine 3'-diphosphate 5'-triphosphate. ATP + GTP <=> AMP + Guanosine 3'-diphosphate 5'-triphosphate (R00429, EC 2.7.6.5). Catalysed by GTP pyrophosphokinase: M5D45_05865; GTP diphosphokinase / guanosine-3',5'-bis(diphosphate) 3'-diphosphatase: M5D45_04045.
  Guanosine 3'-diphosphate 5'-triphosphate <=> Guanosine 3',5'-bis(diphosphate). Guanosine 3'-diphosphate 5'-triphosphate + H2O <=> Guanosine 3',5'-bis(diphosphate) + Orthophosphate (R03409, EC 3.6.1.11, 3.6.1.40). Catalysed by exopolyphosphatase / guanosine-5'-triphosphate,3'-diphosphate pyrophosphatase: ppx (M5D45_10665).
  Guanosine 3',5'-bis(diphosphate) <=> GDP. Guanosine 3',5'-bis(diphosphate) + H2O <=> GDP + Diphosphate (R00336, EC 3.1.7.2). Catalysed by GTP diphosphokinase / guanosine-3',5'-bis(diphosphate) 3'-diphosphatase: M5D45_04045.
  IDP <=> ITP. ATP + IDP <=> ADP + ITP (R00722, EC 2.7.4.6). Catalysed by nucleoside-diphosphate kinase: ndk.
  ITP => IMP. ITP + H2O <=> IMP + Diphosphate (R00720, EC 3.6.1.66). Catalysed by XTP/dITP diphosphohydrolase: rdgB.
  ADP-ribose => D-Ribose 5-phosphate. ADP-ribose + H2O <=> AMP + D-Ribose 5-phosphate (R01054, EC 3.6.1.13, 3.6.1.-). Catalysed by ADP-ribose diphosphatase: M5D45_04670.
  alpha-D-Ribose 1-phosphate <=> D-Ribose 5-phosphate (R01057, EC 5.4.2.2). Catalysed by phosphomannomutase / phosphoglucomutase: M5D45_12790.
  XTP => Xanthosine 5'-phosphate. XTP + H2O <=> Xanthosine 5'-phosphate + Diphosphate (R02720, EC 3.6.1.66). Catalysed by XTP/dITP diphosphohydrolase: rdgB.
  dIDP <=> dITP. ATP + dIDP <=> ADP + dITP (R03530, EC 2.7.4.6). Catalysed by nucleoside-diphosphate kinase: ndk.
  dITP => 2'-Deoxyinosine 5'-phosphate. dITP + H2O <=> 2'-Deoxyinosine 5'-phosphate + Diphosphate (R03531, EC 3.6.1.66). Catalysed by XTP/dITP diphosphohydrolase: rdgB.
  2',3'-Cyclic AMP => 3'-AMP. 2',3'-Cyclic AMP + H2O <=> 3'-AMP (R03537, EC 3.1.4.16). Catalysed by 2',3'-cyclic-nucleotide 2'-phosphodiesterase / 3'-nucleotidase: M5D45_03090.
  3'-AMP => Adenosine. 3'-AMP + H2O <=> Adenosine + Orthophosphate (R01562, EC 3.1.3.6). Catalysed by 2',3'-cyclic-nucleotide 2'-phosphodiesterase / 3'-nucleotidase: M5D45_03090; 5'/3'-nucleotidase: surE.
  2',3'-Cyclic GMP => Guanosine 3'-phosphate. 2',3'-Cyclic GMP + H2O <=> Guanosine 3'-phosphate (R05135, EC 3.1.4.16). Catalysed by 2',3'-cyclic-nucleotide 2'-phosphodiesterase / 3'-nucleotidase: M5D45_03090.
  Guanosine 3'-phosphate => Guanosine. Guanosine 3'-phosphate + H2O <=> Guanosine + Orthophosphate (R02148, EC 3.1.3.6). Catalysed by 2',3'-cyclic-nucleotide 2'-phosphodiesterase / 3'-nucleotidase: M5D45_03090; 5'/3'-nucleotidase: surE.
  Sulfate => Adenylyl sulfate. ATP + Sulfate <=> Diphosphate + Adenylyl sulfate (R00529, EC 2.7.7.4). Catalysed by sulfate adenylyltransferase subunit 1: M5D45_13375.

[Modules complete in this genome]
  De novo purine biosynthesis, PRPP + glutamine => IMP (M00048)
  Adenine ribonucleotide biosynthesis, IMP => ADP,ATP (M00049)
  Guanine ribonucleotide biosynthesis, IMP => GDP,GTP (M00050)
  Deoxyribonucleotide biosynthesis, ADP/GDP/CDP/UDP => dATP/dGTP/dCTP/dUTP (M00053)
  PRPP biosynthesis, ribose-5P => PRPP (M00005)
  Guanine ribonucleotide degradation, GMP => Urate (M00959)
  Adenine ribonucleotide degradation, AMP => Urate (M00958)
